One subsystem of Gut microbiome atlas model msp_1159, a genome-scale metabolic model of unclassified Collinsella (metagenomic species pangenome msp_1159): 7 reactions.
The model file names no subsystems; reactions are grouped by the subsystem or pathway that their identifiers have in BiGG, VMH, KEGG or MetaCyc, so a group may be only a fragment of its pathway.

1. 1-(5-Phospho-D-ribosyl)-ATP:pyrophosphate phosphoribosyl-transferase, EC 2.4.2.17
   ATP + PRPP => PPi + Phosphoribosyl-ATP  (cytosol)

2. L-Histidine:beta-alanine ligase (AMP-forming), EC 6.3.2.11
   ATP + beta-Alanine + L-Histidine => PPi + AMP + Carnosine  (cytosol)

3. 4-imidazolone-5-propanoate amidohydrolase, EC 3.5.2.7
   H2O + 4-Imidazolone-5-propanoate => N-Formimino-L-glutamate  (cytosol)

4. L-Histidinol-phosphate phosphohydrolase, EC 3.1.3.15
   H2O + L-histidinol-phosphate => Phosphate + H+ + L-Histidinol  (cytosol)

5. N(pai)-Methyl-L-histidine:beta-alanine ligase (AMP-forming), EC 3.4.13.20, 6.3.2.11
   ATP + beta-Alanine + 1-Methylhistidine => PPi + AMP + Anserine  (cytosol)

6. D-erythro-1-(Imidazol-4-yl)glycerol 3-phosphate hydro-lyase, EC 4.2.1.19
   D-erythro-imidazol-glycerol-phosphate => H2O + imidazole acetol-phosphate  (cytosol)

7. Imidazole acetaldehyde:NAD+ oxidoreductase, EC 1.2.1.3
   H2O + NAD + Imidazole acetaldehyde => NADH + 2 H+ + 4-Imidazoleacetate  (cytosol)

Subsystem: Histidine metabolism